Organism: Rhodococcus spongiicola. Proteins placed by automatic annotation (unreviewed entries).

Sub-pathway: L-serine from 3-phospho-D-glycerate
Step 1 of 3: phosphoglycerate dehydrogenase (EC 1.1.1.95); 2-oxoglutarate reductase (EC 1.1.1.399). Genes: EF834_06775 (A0A3S3E306)
  (2R)-3-phosphoglycerate + NAD(+) = 3-phosphooxypyruvate + NADH + H(+) [RHEA:12641]
  (R)-2-hydroxyglutarate + NAD(+) = 2-oxoglutarate + NADH + H(+) [RHEA:49612]
Step 2 of 3: phosphoserine transaminase (EC 2.6.1.52). Genes: serC (EF834_03025, A0A3S3B9R7)
  O-phospho-L-serine + 2-oxoglutarate = 3-phosphooxypyruvate + L-glutamate [RHEA:14329]
  4-(phosphooxy)-L-threonine + 2-oxoglutarate = (R)-3-hydroxy-2-oxo-4-phosphooxybutanoate + L-glutamate [RHEA:16573]
Step 3 of 3: phosphoserine phosphatase (EC 3.1.3.3). Genes: serB (EF834_06540, A0A3S3BMX0)
  O-phospho-L-serine + H2O = L-serine + phosphate [RHEA:21208]
  O-phospho-D-serine + H2O = D-serine + phosphate [RHEA:24873]

Pathway: L-serine biosynthesis (amino-acid biosynthesis) in Rhodococcus spongiicola.
